Glutathione metabolism in Luteimonas deserti

Class: Sulfur metabolism. Proteins placed by automatic annotation (unreviewed entries).

Member: glutathione gamma-glutamate hydrolase (EC 3.4.19.13); gamma-glutamyltransferase (EC 2.3.2.2). Genes: ggt (H0E82_01305, A0A7Z0TXI5)
  glutathione + H2O = L-cysteinylglycine + L-glutamate [RHEA:28807]
  an N-terminal (5-L-glutamyl)-[peptide] + an alpha-amino acid = 5-L-glutamyl amino acid + an N-terminal L-alpha-aminoacyl-[peptide] [RHEA:23904]
  an S-substituted glutathione + H2O = an S-substituted L-cysteinylglycine + L-glutamate [RHEA:59468]
Member: glutathione gamma-glutamate hydrolase (EC 3.4.19.13); gamma-glutamyltransferase (EC 2.3.2.2). Genes: ggt (H0E82_07910, A0A7Z0TYS4)
  an S-substituted glutathione + H2O = an S-substituted L-cysteinylglycine + L-glutamate [RHEA:59468]
  glutathione + H2O = L-cysteinylglycine + L-glutamate [RHEA:28807]
  an N-terminal (5-L-glutamyl)-[peptide] + an alpha-amino acid = 5-L-glutamyl amino acid + an N-terminal L-alpha-aminoacyl-[peptide] [RHEA:23904]
